# RNA biosynthesis > RNA polymerase II-dependent transcription > transcription co-activation > MEDIATOR complex > tail module > component MED15

Organism: Allium sativum
Source: MapMan bin assignment (PLAZA 5.0)

Genes assigned to this bin (5):
- Asa2G01869
- Asa2G01871
- Asa2G02250
- Asa4G03001
- Asa7G03501

Identifier: 15.3.4.4.3.5
Parent bin: RNA biosynthesis > RNA polymerase II-dependent transcription > transcription co-activation > MEDIATOR complex > tail module
